Isopentenyl diphosphate biosynthesis via DXP pathway in Paramesorhizobium leguminum

Class: Isoprenoid biosynthesis. Proteins placed by automatic annotation (unreviewed entries).

Sub-pathway: isopentenyl diphosphate from 1-deoxy-D-xylulose 5-phosphate
Step 3 of 6: 4-(cytidine 5'-diphospho)-2-C-methyl-D-erythritol kinase (EC 2.7.1.148). Genes: ispE (C7477_101234, A0A318T7N6)
  4-CDP-2-C-methyl-D-erythritol + ATP = 4-CDP-2-C-methyl-D-erythritol 2-phosphate + ADP + H(+) [RHEA:18437]
Step 4 of 6: 2-C-methyl-D-erythritol 2,4-cyclodiphosphate synthase (EC 4.6.1.12); 2-C-methyl-D-erythritol 4-phosphate cytidylyltransferase (EC 2.7.7.60). Genes: ispDF (C7477_12522, A0A318T1F7)
  4-CDP-2-C-methyl-D-erythritol 2-phosphate = 2-C-methyl-D-erythritol 2,4-cyclic diphosphate + CMP [RHEA:23864]
  2-C-methyl-D-erythritol 4-phosphate + CTP + H(+) = 4-CDP-2-C-methyl-D-erythritol + diphosphate [RHEA:13429]
Step 5 of 6: (E)-4-hydroxy-3-methylbut-2-enyl-diphosphate synthase (flavodoxin) (EC 1.17.7.3). Genes: ispG (C7477_13612, A0A318SZJ7)
  (2E)-4-hydroxy-3-methylbut-2-enyl diphosphate + oxidized [flavodoxin] + H2O + 2 H(+) = 2-C-methyl-D-erythritol 2,4-cyclic diphosphate + reduced [flavodoxin] [RHEA:43604]
Step 6 of 6: 4-hydroxy-3-methylbut-2-enyl diphosphate reductase (EC 1.17.7.4). Genes: ispH (C7477_101281, A0A318TAB5)
  dimethylallyl diphosphate + 2 oxidized [2Fe-2S]-[ferredoxin] + H2O = (2E)-4-hydroxy-3-methylbut-2-enyl diphosphate + 2 reduced [2Fe-2S]-[ferredoxin] + 2 H(+) [RHEA:24825]
  isopentenyl diphosphate + 2 oxidized [2Fe-2S]-[ferredoxin] + H2O = (2E)-4-hydroxy-3-methylbut-2-enyl diphosphate + 2 reduced [2Fe-2S]-[ferredoxin] + 2 H(+) [RHEA:24488]
